D-alanine biosynthesis in Alkalispirillum mobile

Class: Amino-acid biosynthesis. Proteins placed by automatic annotation (unreviewed entries).

Sub-pathway: D-alanine from L-alanine
Step 1 of 1: alanine racemase (EC 5.1.1.1). Genes: DFR31_1087 (A0A498C7S2)
  L-alanine = D-alanine [RHEA:20249]
